# Purine metabolism - Comamonas serinivorans
KEGG pathway cser00230
Organism: Comamonas serinivorans (Prokaryotes > Bacteria > Betaproteobacteria > Comamonas)
Genes are placed on KEGG's reference pathway by orthology. The organism may not use every step.
Class: Metabolism > Nucleotide metabolism

## Guanine ribonucleotide biosynthesis, IMP => GDP,GTP (module M00050, complete in this genome)
1. IMP => Xanthosine 5'-phosphate. IMP + NAD+ + H2O <=> Xanthosine 5'-phosphate + NADH + H+ (R01130, EC 1.1.1.205). Catalysed by IMP dehydrogenase: CCO03_10855.
2. Xanthosine 5'-phosphate => GMP. ATP + Xanthosine 5'-phosphate + Ammonia <=> AMP + Diphosphate + GMP (R01230, EC 6.3.5.2). Catalysed by GMP synthase (glutamine-hydrolysing): CCO03_03955, CCO03_10850. Alternatively: ATP + Xanthosine 5'-phosphate + L-Glutamine + H2O <=> AMP + Diphosphate + GMP + L-Glutamate (R01231, EC 6.3.5.2). Catalysed by GMP synthase (glutamine-hydrolysing): CCO03_03955, CCO03_10850.
3. GMP <=> GDP. ATP + GMP <=> ADP + GDP (R00332, EC 2.7.4.8). Catalysed by guanylate kinase: CCO03_13915.
4. GDP <=> GTP. ATP + GDP <=> ADP + GTP (R00330, EC 2.7.4.6). Catalysed by nucleoside-diphosphate kinase: CCO03_13605.

## Adenine ribonucleotide biosynthesis, IMP => ADP,ATP (module M00049, complete in this genome)
1. IMP => N6-(1,2-Dicarboxyethyl)-AMP. GTP + IMP + L-Aspartate <=> GDP + Orthophosphate + N6-(1,2-Dicarboxyethyl)-AMP (R01135, EC 6.3.4.4). Catalysed by adenylosuccinate synthase: CCO03_09315.
2. N6-(1,2-Dicarboxyethyl)-AMP => AMP. N6-(1,2-Dicarboxyethyl)-AMP <=> Fumarate + AMP (R01083, EC 4.3.2.2). Catalysed by adenylosuccinate lyase: CCO03_01705.
3. AMP <=> ADP. ATP + AMP <=> 2 ADP (R00127, EC 2.7.4.3). Catalysed by adenylate kinase: CCO03_12220.
4. ADP <=> ATP. ATP + NDP <=> ADP + Nucleoside triphosphate (R00331, EC 2.7.4.6). Catalysed by nucleoside-diphosphate kinase: CCO03_13605.

## Deoxyribonucleotide biosynthesis, ADP/GDP/CDP/UDP => dATP/dGTP/dCTP/dUTP (module M00053, complete in this genome)
1. ADP => dADP. dADP + Thioredoxin disulfide + H2O <=> Thioredoxin + ADP (R02017, EC 1.17.4.1). Catalysed by ribonucleoside-diphosphate reductase alpha chain: CCO03_10940, CCO03_17385; ribonucleoside-diphosphate reductase beta chain: CCO03_10935.
2. dADP <=> dATP. ATP + dADP <=> ADP + dATP (R01137, EC 2.7.4.6). Catalysed by nucleoside-diphosphate kinase: CCO03_13605.
3. New starting compound: GDP => dGDP. dGDP + Thioredoxin disulfide + H2O <=> GDP + Thioredoxin (R02019, EC 1.17.4.1). Catalysed by ribonucleoside-diphosphate reductase alpha chain: CCO03_10940, CCO03_17385; ribonucleoside-diphosphate reductase beta chain: CCO03_10935.
4. dGDP <=> dGTP. ATP + dGDP <=> ADP + dGTP (R01857, EC 2.7.4.6). Catalysed by nucleoside-diphosphate kinase: CCO03_13605.
5. New starting compound: CDP => dCDP. dCDP + Thioredoxin disulfide + H2O <=> Thioredoxin + CDP (R02024, EC 1.17.4.1). Catalysed by ribonucleoside-diphosphate reductase alpha chain: CCO03_10940, CCO03_17385; ribonucleoside-diphosphate reductase beta chain: CCO03_10935.
6. dCDP => dCTP. ATP + dCDP <=> ADP + dCTP (R02326, EC 2.7.4.6). Catalysed by nucleoside-diphosphate kinase: CCO03_13605.
7. New starting compound: UDP => dUDP. dUDP + Thioredoxin disulfide + H2O <=> Thioredoxin + UDP (R02018, EC 1.17.4.1). Catalysed by ribonucleoside-diphosphate reductase alpha chain: CCO03_10940, CCO03_17385; ribonucleoside-diphosphate reductase beta chain: CCO03_10935.
8. dUDP => dUTP. ATP + dUDP <=> ADP + dUTP (R02331, EC 2.7.4.6). Catalysed by nucleoside-diphosphate kinase: CCO03_13605.

## De novo purine biosynthesis, PRPP + glutamine => IMP (module M00048, partly present)
1. 5-Phospho-alpha-D-ribose 1-diphosphate + L-Glutamine => 5-Phosphoribosylamine. 5-Phosphoribosylamine + Diphosphate + L-Glutamate <=> L-Glutamine + 5-Phospho-alpha-D-ribose 1-diphosphate + H2O (R01072, EC 2.4.2.14). Catalysed by amidophosphoribosyltransferase: CCO03_15115.
2. 5-Phosphoribosylamine => 5'-Phosphoribosylglycinamide. ATP + 5-Phosphoribosylamine + Glycine <=> ADP + Orthophosphate + 5'-Phosphoribosylglycinamide (R04144, EC 6.3.4.13). Catalysed by phosphoribosylamine---glycine ligase: CCO03_10435.
3. 5'-Phosphoribosylglycinamide => 5'-Phosphoribosyl-N-formylglycinamide. 10-Formyltetrahydrofolate + 5'-Phosphoribosylglycinamide <=> Tetrahydrofolate + 5'-Phosphoribosyl-N-formylglycinamide (R04325, EC 2.1.2.2). Catalysed by phosphoribosylglycinamide formyltransferase 1: CCO03_06180. Alternatively: Formate + ATP + 5'-Phosphoribosylglycinamide <=> ADP + Orthophosphate + 5'-Phosphoribosyl-N-formylglycinamide (R06974, EC 6.3.1.21). Catalysed by phosphoribosylglycinamide formyltransferase 2: CCO03_14990.
4. 5'-Phosphoribosyl-N-formylglycinamide => 2-(Formamido)-N1-(5'-phosphoribosyl)acetamidine. ATP + 5'-Phosphoribosyl-N-formylglycinamide + L-Glutamine + H2O <=> ADP + Orthophosphate + 2-(Formamido)-N1-(5'-phosphoribosyl)acetamidine + L-Glutamate (R04463, EC 6.3.5.3). Catalysed by phosphoribosylformylglycinamidine synthase: CCO03_04520.
5. 2-(Formamido)-N1-(5'-phosphoribosyl)acetamidine => Aminoimidazole ribotide. ATP + 2-(Formamido)-N1-(5'-phosphoribosyl)acetamidine <=> ADP + Orthophosphate + Aminoimidazole ribotide (R04208, EC 6.3.3.1). Catalysed by phosphoribosylformylglycinamidine cyclo-ligase: CCO03_04180.
6. Aminoimidazole ribotide => 5-Carboxyamino-1-(5-phospho-D-ribosyl)imidazole. ATP + Aminoimidazole ribotide + HCO3- <=> ADP + Orthophosphate + 5-Carboxyamino-1-(5-phospho-D-ribosyl)imidazole (R07404, EC 6.3.4.18). Catalysed by 5-(carboxyamino)imidazole ribonucleotide synthase: CCO03_00500.
7. 5-Carboxyamino-1-(5-phospho-D-ribosyl)imidazole <=> 1-(5-Phospho-D-ribosyl)-5-amino-4-imidazolecarboxylate (R07405, EC 5.4.99.18). Catalysed by 5-(carboxyamino)imidazole ribonucleotide mutase: CCO03_01100.
8. 1-(5-Phospho-D-ribosyl)-5-amino-4-imidazolecarboxylate <=> 1-(5'-Phosphoribosyl)-5-amino-4-(N-succinocarboxamide)-imidazole. ATP + 1-(5-Phospho-D-ribosyl)-5-amino-4-imidazolecarboxylate + L-Aspartate <=> ADP + Orthophosphate + 1-(5'-Phosphoribosyl)-5-amino-4-(N-succinocarboxamide)-imidazole (R04591, EC 6.3.2.6). Catalysed by phosphoribosylaminoimidazole-succinocarboxamide synthase: CCO03_00735.
9. 1-(5'-Phosphoribosyl)-5-amino-4-(N-succinocarboxamide)-imidazole <=> 1-(5'-Phosphoribosyl)-5-amino-4-imidazolecarboxamide. 1-(5'-Phosphoribosyl)-5-amino-4-(N-succinocarboxamide)-imidazole <=> Fumarate + 1-(5'-Phosphoribosyl)-5-amino-4-imidazolecarboxamide (R04559, EC 4.3.2.2). Catalysed by adenylosuccinate lyase: CCO03_01705.
10. 1-(5'-Phosphoribosyl)-5-amino-4-imidazolecarboxamide => 1-(5'-Phosphoribosyl)-5-formamido-4-imidazolecarboxamide. Reaction R04560 or R06975. No gene is listed for this step.
11. 1-(5'-Phosphoribosyl)-5-formamido-4-imidazolecarboxamide <=> IMP. Reaction R01127. No gene is listed for this step.

## Adenine ribonucleotide degradation, AMP => Urate (module M00958, partly present)
1. AMP => IMP. Reaction R00181. No gene is listed for this step.
2. IMP => Inosine. IMP + H2O <=> Inosine + Orthophosphate (R01126, EC 3.1.3.5). Catalysed by 5'-nucleotidase: CCO03_07000; 5'/3'-nucleotidase: CCO03_14110.
3. From the substrate of step 1: AMP => Adenosine. AMP + H2O <=> Adenosine + Orthophosphate (R00183, EC 3.1.3.5). Catalysed by 5'-nucleotidase: CCO03_07000; 5'/3'-nucleotidase: CCO03_14110.
4. Adenosine => Inosine. Adenosine + H2O <=> Inosine + Ammonia (R01560, EC 3.5.4.4). Catalysed by purine-nucleoside/S-methyl-5'-thioadenosine phosphorylase / adenosine deaminase: CCO03_12770.
5. Inosine <=> Hypoxanthine. Inosine + Orthophosphate <=> Hypoxanthine + alpha-D-Ribose 1-phosphate (R01863, EC 2.4.2.1). Catalysed by purine-nucleoside/S-methyl-5'-thioadenosine phosphorylase / adenosine deaminase: CCO03_12770; purine/pyrimidine-nucleoside phosphorylase: CCO03_16220.
6. Hypoxanthine => Xanthine. Reaction R01768 or R01769. No gene is listed for this step.
7. Xanthine => Urate. Reaction R02103 or R02107. No gene is listed for this step.

## Guanine ribonucleotide degradation, GMP => Urate (module M00959, partly present)
1. GMP => Guanosine. GMP + H2O <=> Guanosine + Orthophosphate (R01227, EC 3.1.3.5). Catalysed by 5'-nucleotidase: CCO03_07000; 5'/3'-nucleotidase: CCO03_14110.
2. Guanosine <=> Guanine. Guanosine + Orthophosphate <=> Guanine + alpha-D-Ribose 1-phosphate (R02147, EC 2.4.2.1). Catalysed by purine-nucleoside/S-methyl-5'-thioadenosine phosphorylase / adenosine deaminase: CCO03_12770; purine/pyrimidine-nucleoside phosphorylase: CCO03_16220.
3. Guanine => Xanthine. Reaction R01676. No gene is listed for this step.
4. Xanthine => Urate. Reaction R02103 or R02107. No gene is listed for this step.

## Further reactions
D-Ribose 5-phosphate => 5-Phospho-alpha-D-ribose 1-diphosphate. ATP + D-Ribose 5-phosphate <=> AMP + 5-Phospho-alpha-D-ribose 1-diphosphate (R01049, EC 2.7.6.1). Catalysed by ribose-phosphate pyrophosphokinase: CCO03_16545.
1-(5'-Phosphoribosyl)-5-amino-4-imidazolecarboxamide <=> 5-Amino-4-imidazolecarboxyamide. 1-(5'-Phosphoribosyl)-5-amino-4-imidazolecarboxamide + Diphosphate <=> 5-Amino-4-imidazolecarboxyamide + 5-Phospho-alpha-D-ribose 1-diphosphate (R04378, EC 2.4.2.7). Catalysed by adenine phosphoribosyltransferase: CCO03_00165.
AMP => Adenine. AMP + H2O <=> Adenine + D-Ribose 5-phosphate (R00182, EC 3.2.2.4). Catalysed by AMP nucleosidase: CCO03_03275.
dAMP <=> dADP. ATP + dAMP <=> ADP + dADP (R01547, EC 2.7.4.3). Catalysed by adenylate kinase: CCO03_12220.
dAMP <=> Deoxyadenosine. dAMP + H2O <=> Deoxyadenosine + Orthophosphate (R02088, EC 3.1.3.5). Catalysed by 5'-nucleotidase: CCO03_07000; 5'/3'-nucleotidase: CCO03_14110.
AMP <=> Adenine. AMP + Diphosphate <=> Adenine + 5-Phospho-alpha-D-ribose 1-diphosphate (R00190, EC 2.4.2.7). Catalysed by adenine phosphoribosyltransferase: CCO03_00165.
Adenosine <=> AMP. ATP + Adenosine <=> ADP + AMP (R00185, EC 2.7.1.20). Catalysed by adenosine kinase: CCO03_15735.
Adenosine <=> Adenine. Adenosine + Orthophosphate <=> Adenine + alpha-D-Ribose 1-phosphate (R01561, EC 2.4.2.1). Catalysed by purine-nucleoside/S-methyl-5'-thioadenosine phosphorylase / adenosine deaminase: CCO03_12770; purine/pyrimidine-nucleoside phosphorylase: CCO03_16220.
Xanthosine 5'-phosphate => Xanthosine. Xanthosine 5'-phosphate + H2O <=> Xanthosine + Orthophosphate (R02719, EC 3.1.3.5). Catalysed by 5'-nucleotidase: CCO03_07000; 5'/3'-nucleotidase: CCO03_14110.
Xanthosine <=> Xanthine. Xanthosine + Orthophosphate <=> Xanthine + alpha-D-Ribose 1-phosphate (R02297, EC 2.4.2.1). Catalysed by purine/pyrimidine-nucleoside phosphorylase: CCO03_16220.
(S)-Ureidoglycolate <=> Urea + Glyoxylate. (S)-Ureidoglycolate <=> Glyoxylate + Urea (R00776, EC 4.3.2.3). Catalysed by ureidoglycolate lyase: CCO03_14710.
Urea => HCO3- + Ammonia. Urea + 2 H2O <=> HCO3- + 2 Ammonia (R13420, EC 3.5.1.5). Catalysed by urease subunit alpha: CCO03_00825, CCO03_01790; urease subunit beta: CCO03_00830; urease subunit gamma: CCO03_00840; urease subunit gamma/beta: CCO03_01785.
P1,P4-Bis(5'-adenosyl)tetraphosphate => ADP. P1,P4-Bis(5'-adenosyl)tetraphosphate + H2O <=> 2 ADP (R00125, EC 3.6.1.41). Catalysed by bis(5'-nucleosyl)-tetraphosphatase (symmetrical): CCO03_11590.
ATP => 3',5'-Cyclic AMP. ATP <=> 3',5'-Cyclic AMP + Diphosphate (R00089, EC 4.6.1.1). Catalysed by adenylate cyclase: CCO03_00310.
GMP => IMP. IMP + Ammonia + NADP+ <=> GMP + NADPH + H+ (R01134, EC 1.7.1.7). Catalysed by GMP reductase: CCO03_10690.
dGTP => dGMP. dGTP + H2O <=> dGMP + Diphosphate (R01855, EC 3.6.1.-). Catalysed by XTP/dITP diphosphohydrolase: CCO03_12020.
dGMP <=> Deoxyguanosine. dGMP + H2O <=> Deoxyguanosine + Orthophosphate (R01968, EC 3.1.3.5). Catalysed by 5'-nucleotidase: CCO03_07000; 5'/3'-nucleotidase: CCO03_14110.
dGMP <=> dGDP. ATP + dGMP <=> ADP + dGDP (R02090, EC 2.7.4.8). Catalysed by guanylate kinase: CCO03_13915.
N6-Succino-2-amino-2'-deoxyadenylate => dZMP. N6-Succino-2-amino-2'-deoxyadenylate <=> dZMP + Fumarate (R12851, EC 4.3.2.2). Catalysed by adenylosuccinate lyase: CCO03_01705.
dZMP => dZDP. dZMP + ATP <=> dZDP + ADP (R12852, EC 2.7.4.8). Catalysed by guanylate kinase: CCO03_13915.
dZDP => dZTP. dZDP + ATP <=> dZTP + ADP (R12853, EC 2.7.4.6). Catalysed by nucleoside-diphosphate kinase: CCO03_13605.
dGTP => Deoxyguanosine. dGTP + H2O <=> Deoxyguanosine + Triphosphate (R01856, EC 3.1.5.1). Catalysed by dGTPase: CCO03_16150.
GTP => Guanosine 3'-diphosphate 5'-triphosphate. ATP + GTP <=> AMP + Guanosine 3'-diphosphate 5'-triphosphate (R00429, EC 2.7.6.5). Catalysed by GTP pyrophosphokinase: CCO03_14185; GTP diphosphokinase / guanosine-3',5'-bis(diphosphate) 3'-diphosphatase: CCO03_13925.
Guanosine 3'-diphosphate 5'-triphosphate <=> Guanosine 3',5'-bis(diphosphate). Guanosine 3'-diphosphate 5'-triphosphate + H2O <=> Guanosine 3',5'-bis(diphosphate) + Orthophosphate (R03409, EC 3.6.1.11, 3.6.1.40). Catalysed by exopolyphosphatase / guanosine-5'-triphosphate,3'-diphosphate pyrophosphatase: CCO03_06080.
Guanosine 3',5'-bis(diphosphate) <=> GDP. Guanosine 3',5'-bis(diphosphate) + H2O <=> GDP + Diphosphate (R00336, EC 3.1.7.2). Catalysed by GTP diphosphokinase / guanosine-3',5'-bis(diphosphate) 3'-diphosphatase: CCO03_13925.
GTP => 3',5'-Cyclic GMP. GTP <=> 3',5'-Cyclic GMP + Diphosphate (R00434, EC 4.6.1.1). Catalysed by adenylate cyclase: CCO03_00310.
IDP <=> ITP. ATP + IDP <=> ADP + ITP (R00722, EC 2.7.4.6). Catalysed by nucleoside-diphosphate kinase: CCO03_13605.
ITP => IMP. ITP + H2O <=> IMP + Diphosphate (R00720, EC 3.6.1.66). Catalysed by XTP/dITP diphosphohydrolase: CCO03_12020.
ADP-ribose => D-Ribose 5-phosphate. ADP-ribose + H2O <=> AMP + D-Ribose 5-phosphate (R01054, EC 3.6.1.13, 3.6.1.-). Catalysed by ADP-ribose diphosphatase: CCO03_05070.
XTP => Xanthosine 5'-phosphate. XTP + H2O <=> Xanthosine 5'-phosphate + Diphosphate (R02720, EC 3.6.1.66). Catalysed by XTP/dITP diphosphohydrolase: CCO03_12020.
dIDP <=> dITP. ATP + dIDP <=> ADP + dITP (R03530, EC 2.7.4.6). Catalysed by nucleoside-diphosphate kinase: CCO03_13605.
dITP => 2'-Deoxyinosine 5'-phosphate. dITP + H2O <=> 2'-Deoxyinosine 5'-phosphate + Diphosphate (R03531, EC 3.6.1.66). Catalysed by XTP/dITP diphosphohydrolase: CCO03_12020.
3'-AMP => Adenosine. 3'-AMP + H2O <=> Adenosine + Orthophosphate (R01562, EC 3.1.3.6). Catalysed by 5'/3'-nucleotidase: CCO03_14110.
Guanosine 3'-phosphate => Guanosine. Guanosine 3'-phosphate + H2O <=> Guanosine + Orthophosphate (R02148, EC 3.1.3.6). Catalysed by 5'/3'-nucleotidase: CCO03_14110.
Sulfate => Adenylyl sulfate. ATP + Sulfate <=> Diphosphate + Adenylyl sulfate (R00529, EC 2.7.7.4). Catalysed by sulfate adenylyltransferase subunit 1: CCO03_12495; sulfate adenylyltransferase subunit 2: CCO03_12490.

## Compounds on the reference map, across all species
ATP; ADP; CO2; Ammonia; AMP; GDP; Glycine; DNA; GTP; RNA; Glyoxylate; 3'-Phosphoadenylyl sulfate; Adenosine 3',5'-bisphosphate; Sulfate; L-Glutamine; ITP; Urea; IDP; D-Ribose 5-phosphate; 5-Phospho-alpha-D-ribose 1-diphosphate; IMP; dATP; GMP; Adenine; Carbamoyl phosphate; dADP; Oxalate; Adenosine; Adenylyl sulfate; Guanine; Hypoxanthine; dGTP; HCO3-; Inosine; ADP-ribose; Deoxyguanosine; dAMP; dGDP; dGMP; Urate; Xanthine; Guanosine; Allantoate; Deoxyadenosine; 3',5'-Cyclic AMP; (S)-Ureidoglycolate; alpha-D-Ribose 1-phosphate; Xanthosine 5'-phosphate; XTP; Oxalureate; 3',5'-Cyclic GMP; Guanosine 3',5'-bis(diphosphate); P1,P4-Bis(5'-adenosyl)tetraphosphate; P1,P4-Bis(5'-guanosyl) tetraphosphate; dIDP; dITP; 3'-AMP; Oxamate; Xanthosine; (S)-Ureidoglycine; (R)(-)-Allantoin; (S)-Allantoin; 2',3'-Cyclic AMP; N-Formiminoglycine; 5-Phosphoribosylamine; Aminoimidazole ribotide; Adenosine tetraphosphate; Inosine 5'-tetraphosphate; N6-(1,2-Dicarboxyethyl)-AMP; 5'-Phosphoribosylglycinamide; 5-Amino-4-imidazolecarboxyamide; 5'-Phosphoribosyl-N-formylglycinamide; P1,P4-Bis(5'-xanthosyl) tetraphosphate; Guanosine 3'-diphosphate 5'-triphosphate; 2-(Formamido)-N1-(5'-phosphoribosyl)acetamidine; 1-(5'-Phosphoribosyl)-5-amino-4-imidazolecarboxamide; 1-(5'-Phosphoribosyl)-5-formamido-4-imidazolecarboxamide; 1-(5-Phospho-D-ribosyl)-5-amino-4-imidazolecarboxylate; 1-(5'-Phosphoribosyl)-5-amino-4-(N-succinocarboxamide)-imidazole; 5-Aminoimidazole; Deoxyinosine; Urate-3-ribonucleoside; 5-Ureido-4-imidazole carboxylate; 5-Amino-4-imidazole carboxylate; Acetyl adenylate; Guanosine 3'-phosphate; 2',3'-Cyclic GMP; Imidazolone; 2'-Deoxyinosine 5'-phosphate; P1,P3-Bis(5'-adenosyl) triphosphate; 5'-Benzoylphosphoadenosine; 5'-Butyrylphosphoinosine; 5-Hydroxyisourate; 5-Hydroxy-2-oxo-4-ureido-2,5-dihydro-1H-imidazole-5-carboxylate; 5-Carboxyamino-1-(5-phospho-D-ribosyl)imidazole; N6-Succino-2-amino-2'-deoxyadenylate; dZMP; dZDP; dZTP; 8-Hydroxyadenine; 2,8-Dihydroxyadenine

## Modules complete in this genome
Adenine ribonucleotide biosynthesis, IMP => ADP,ATP (M00049)
Guanine ribonucleotide biosynthesis, IMP => GDP,GTP (M00050)
Deoxyribonucleotide biosynthesis, ADP/GDP/CDP/UDP => dATP/dGTP/dCTP/dUTP (M00053)
PRPP biosynthesis, ribose-5P => PRPP (M00005)

## Related pathways
Pentose phosphate pathway; Arginine biosynthesis; Alanine, aspartate and glutamate metabolism; Glycine, serine and threonine metabolism; Histidine metabolism; Glyoxylate and dicarboxylate metabolism; Thiamine metabolism; Riboflavin metabolism; Folate biosynthesis
